Organism: Granulicella pectinivorans. Proteins placed by automatic annotation (unreviewed entries).

Sub-pathway: glycine from L-serine
Step 1 of 1: glycine hydroxymethyltransferase (EC 2.1.2.1). Genes: glyA (SAMN05421771_0735, A0A1I6LHU6)
  (6R)-5,10-methylene-5,6,7,8-tetrahydrofolate + glycine + H2O = (6S)-5,6,7,8-tetrahydrofolate + L-serine [RHEA:15481]

Pathway: glycine biosynthesis (amino-acid biosynthesis) in Granulicella pectinivorans.
